L-arginine degradation via AST pathway in Pluralibacter gergoviae

Class: Amino-acid degradation. Proteins placed by automatic annotation (unreviewed entries).

Sub-pathway: L-glutamate and succinate from L-arginine
Step 1 of 5: arginine N-succinyltransferase (EC 2.3.1.109). Genes: astA (ABW06_03630, A0A0J5M2V5)
  succinyl-CoA + L-arginine = N(2)-succinyl-L-arginine + CoA + H(+) [RHEA:15185]
Step 2 of 5: N-succinylarginine dihydrolase (EC 3.5.3.23). Genes: astB (ABW06_03620, A0A0J5M1T7)
  N(2)-succinyl-L-arginine + 2 H2O + 2 H(+) = N(2)-succinyl-L-ornithine + 2 NH4(+) + CO2 [RHEA:19533]
Step 4 of 5: succinylglutamate-semialdehyde dehydrogenase (EC 1.2.1.71). Genes: astD (ABW06_03625, A0A0J5L7N3)
  N-succinyl-L-glutamate 5-semialdehyde + NAD(+) + H2O = N-succinyl-L-glutamate + NADH + 2 H(+) [RHEA:10812]
Step 5 of 5: succinylglutamate desuccinylase (EC 3.5.1.96). Genes: astE (ABW06_03615, A0A0J5MJQ9)
  N-succinyl-L-glutamate + H2O = L-glutamate + succinate [RHEA:15169]
